Creatine biosynthesis in Ectocarpus siliculosus

Class: Amine and polyamine biosynthesis. Proteins placed by automatic annotation (unreviewed entries).

Other members. Genes: Esi_0070_0106 (D8LS91)
